Gut microbiome atlas model msp_0607: Reactions with no subsystem (part 1 of 2)
Organism: unclassified Prevotellaceae (metagenomic species pangenome msp_0607)
392 reactions.

reaction | equation | compartment | EC | gene rule | PMID
rxn00031: Raffinose:raffinose alpha-D-galactosyltransferase | 2 Melitose <=> Sucrose + 1F-alpha-D-Galactosylraffinose | cytosol | 2.4.1.166 | - | -
rxn00047: 4-(4-Deoxy-beta-D-gluc-4-enuronosyl)-D-galacturonate lyase | 4-(4-Deoxy-beta-D-gluc-4-enuronosyl)-D-galacturonate => 2 5-Dehydro-4-deoxy-D-glucuronate | cytosol | 4.2.2.6 | - | -
rxn00067: CoA:NAD+ oxidoreductase | NADH + H+ + CoA-disulfide => NAD + 2 CoA | cytosol | 1.8.1.14 | - | -
rxn00106: Triphosphate phosphohydrolase | Phosphate + PPi => H2O + Triphosphate | cytosol | 3.6.1.25, 3.6.1.1 | - | -
rxn00104: ATP:polyphosphate phosphotransferase | ADP + H+ + Triphosphate => ATP + PPi | cytosol | 2.7.4.1 | - | -
rxn10052: adenylate kinase (Inorganic triphosphate) | AMP + H+ + Triphosphate <=> ADP + PPi | cytosol | 2.7.4.3 | - | -
rxn00137: Adenosine 3',5'-bisphosphate 3'(2')-phosphohydrolase | H2O + Adenosine 3-5-bisphosphate => Phosphate + AMP + H+ | cytosol | 3.1.3.7 | - | -
rxn00558: D-Glucose-6-phosphate ketol-isomerase | D-glucose-6-phosphate <=> D-fructose-6-phosphate | cytosol | 5.3.1.9 | - | -
rxn00551: Pyrophosphate:D-fructose-6-phosphate 1-phosphotransferase | PPi + D-fructose-6-phosphate => Phosphate + H+ + D-fructose-1,6-bisphosphate | cytosol | 2.7.1.90 | - | -
rxn00554: CTP:D-fructose-6-phosphate 1-phosphotransferase | CTP + D-fructose-6-phosphate => CDP + D-fructose-1,6-bisphosphate | cytosol | 2.7.1.11 | - | -
rxn00411: CTP:pyruvate O2-phosphotransferase | Phosphoenolpyruvate + CDP => Pyruvate + CTP | cytosol | 2.7.1.40 | - | -
rxn00950: Cystathionine L-homocysteine-lyase (deaminating) | H2O + Cystathionine <=> NH3 + Pyruvate + Homocysteine | cytosol | 4.4.1.8 | - | -
rxn02185: 2-Acetolactate pyruvate-lyase (carboxylating) | TPP + ALCTT <=> Pyruvate + 2-Hydroxyethyl-ThPP | cytosol | 2.2.1.6 | - | -
rxn05938 | CoA + Pyruvate + Oxidizedferredoxin => CO2 + Acetyl-CoA + H+ + Reducedferredoxin | cytosol | 1.2.7.1 | - | -
rxn01133: Acetyl-CoA:maltose O-acetyltransferase | Acetyl-CoA + Maltose => CoA + Acetyl-maltose | cytosol | 2.3.1.79 | - | -
rxn02199: Acetyl-CoA:chloramphenicol O3-acetyltransferase | Acetyl-CoA + Chloramphenicol => CoA + Chloramphenicol 3-acetate | cytosol | 2.3.1.28 | - | -
rxn05291: KAS8 | 14 NADPH + Acetyl-CoA + 20 H+ + 7 Malonyl-CoA => 6 H2O + 14 NADP + 8 CoA + 7 CO2 + Palmitate | cytosol | 2.3.1.41 | - | -
rxn05744: b-ketoacyl synthetase (n-C14:0) | 12 NADPH + Acetyl-CoA + 17 H+ + 6 Malonyl-CoA => 5 H2O + 12 NADP + 7 CoA + 6 CO2 + Myristic acid | cytosol | 2.3.1.41 | - | -
rxn06190: Acyl-CoA:beta-D-galactoside 6-acetyltransferase | Acetyl-CoA + beta-D-Galactoside => CoA + 6-Acetyl-beta-D-galactoside | cytosol | 2.3.1.18 | - | -
rxn06673: Acetyl-CoA:carbon-dioxide ligase (ADP-forming) | Acetyl-CoA + Carboxybiotin-carboxyl-carrier protein => Malonyl-CoA + Holo-[carboxylase] | cytosol | 6.4.1.2 | - | -
rxn05274: KAS1 | 10 NADPH + 14 H+ + 5 Malonyl-CoA + Isobutyryl-CoA => 4 H2O + 10 NADP + 6 CoA + 5 CO2 + fa1 | cytosol | 2.3.1.41 | - | -
rxn05247: FACOAL140(ISO) | ATP + CoA + H+ + fa1 => PPi + AMP + fa1coa | cytosol | 6.2.1.3 | - | -
rxn05269: G3POA_BS | Glycerol-3-phosphate + 0.1 Palmitoyl-CoA + 0.03 strcoa + 0.03 Myristoyl-CoA + 0.07 fa11coa + 0.17 fa12coa + 0.01 fa1coa + 0.2 fa3coa + 0.34 fa4coa + 0.05 fa6coa <=> CoA + 0.01 1ag3p_BS | cytosol | 2.3.1.15 | - | -
rxn10410: glycerol-3-phosphate O-acyltransferase | Glycerol-3-phosphate + 0.1 Palmitoyl-CoA + 0.03 strcoa + 0.03 Myristoyl-CoA + 0.07 Iso-C17:0 CoA + 0.17 Anteiso-C17:0 CoA + 0.01 Iso-C14:0 CoA + 0.2 Iso-C15:0 CoA + 0.34 Anteiso-C15:0 CoA + 0.05 Iso-C16:0 CoA <=> CoA + 0.01 1ag3p_BS | cytosol | 2.3.1.15 | - | -
rxn10207: isotetradecanoyl-glycerol-3-phosphate O-acyltransferase | Glycerol-3-phosphate + fa1coa => CoA + 1-isotetradecanoyl-sn-glycerol 3-phosphate | cytosol | 2.3.1.15 | - | -
rxn10216: isotetradecanoyl-1-acylglycerol-3-phosphate O-acyltransferase | fa1coa + 1-isotetradecanoyl-sn-glycerol 3-phosphate => CoA + 1,2-diisotetradecanoyl-sn-glycerol 3-phosphate | cytosol | 2.3.1.51 | - | -
rxn10222: isotetradecanoyl-phosphatidate cytidylyltransferase | CTP + 1,2-diisotetradecanoyl-sn-glycerol 3-phosphate <=> PPi + CDP-1,2-diisotetradecanoylglycerol | cytosol | 2.7.7.41 | - | -
rxn10228: isotetradecanoyl-CDPdiacylglycerol-serine O-phosphatidyltransferase | L-Serine + CDP-1,2-diisotetradecanoylglycerol => CMP + H+ + Diisotetradecanoylphosphatidylserine | cytosol | 2.7.8.8 | - | -
rxn10404: fatty-acid--CoA ligase (Iso-C14:0) | ATP + CoA + H+ + fa1 => PPi + AMP + Iso-C14:0 CoA | cytosol | 6.2.1.3 | - | -
rxn05275: KAS11 | 12 NADPH + 17 H+ + 6 Malonyl-CoA + Isovaleryl-CoA => 5 H2O + 12 NADP + 7 CoA + 6 CO2 + fa11 | cytosol | 2.3.1.41 | - | -
rxn05252: FACOAL170(ISO) | ATP + CoA + H+ + fa11 => PPi + AMP + fa11coa | cytosol | 6.2.1.3 | - | -
rxn10205: isoheptadecanoyl-glycerol-3-phosphate O-acyltransferase | Glycerol-3-phosphate + fa11coa => CoA + 1-isoheptadecanoyl-sn-glycerol 3-phosphate | cytosol | 2.3.1.15 | - | -
rxn10214: isoheptadecanoyl-1-acylglycerol-3-phosphate O-acyltransferase | fa11coa + 1-isoheptadecanoyl-sn-glycerol 3-phosphate => CoA + 1,2-diisoheptadecanoyl-sn-glycerol 3-phosphate | cytosol | 2.3.1.51 | - | -
rxn10220: isoheptadecanoyl-phosphatidate cytidylyltransferase | CTP + 1,2-diisoheptadecanoyl-sn-glycerol 3-phosphate <=> PPi + CDP-1,2-diisoheptadecanoylglycerol | cytosol | 2.7.7.41 | - | -
rxn10226: isoheptadecanoyl-CDPdiacylglycerol-serine O-phosphatidyltransferase | L-Serine + CDP-1,2-diisoheptadecanoylglycerol => CMP + H+ + Diisoheptadecanoylphosphatidylserine | cytosol | 2.7.8.8 | - | -
rxn10409: fatty-acid--CoA ligase (Iso-C17:0) | ATP + CoA + H+ + fa11 => PPi + AMP + Iso-C17:0 CoA | cytosol | 6.2.1.3 | - | -
rxn05276: KAS12 | 12 NADPH + 17 H+ + 6 Malonyl-CoA + 2-Methylbutyryl-CoA => 5 H2O + 12 NADP + 7 CoA + 6 CO2 + fa12 | cytosol | 2.3.1.41 | - | -
rxn05251: FACOAL170(anteiso) | ATP + CoA + H+ + fa12 => PPi + AMP + fa12coa | cytosol | 6.2.1.3 | - | -
rxn10206: anteisoheptadecanoyl-glycerol-3-phosphate O-acyltransferase | Glycerol-3-phosphate + fa12coa => CoA + 1-anteisoheptadecanoyl-sn-glycerol 3-phosphate | cytosol | 2.3.1.15 | - | -
rxn10215: anteisoheptadecanoyl-1-acylglycerol-3-phosphate O-acyltransferase | fa12coa + 1-anteisoheptadecanoyl-sn-glycerol 3-phosphate => CoA + 1,2-dianteisoheptadecanoyl-sn-glycerol 3-phosphate | cytosol | 2.3.1.51 | - | -
rxn10221: anteisoheptadecanoyl-phosphatidate cytidylyltransferase | CTP + 1,2-dianteisoheptadecanoyl-sn-glycerol 3-phosphate <=> PPi + CDP-1,2-dianteisoheptadecanoylglycerol | cytosol | 2.7.7.41 | - | -
rxn10227: anteisoheptadecanoyl-CDPdiacylglycerol-serine O-phosphatidyltransferase | L-Serine + CDP-1,2-dianteisoheptadecanoylglycerol => CMP + H+ + Dianteisoheptadecanoylphosphatidylserine | cytosol | 2.7.8.8 | - | -
rxn10408: fatty-acid--CoA ligase (anteiso-C17:0) | ATP + CoA + H+ + fa12 => PPi + AMP + Anteiso-C17:0 CoA | cytosol | 6.2.1.3 | - | -
rxn05278: KAS3 | 10 NADPH + 14 H+ + 5 Malonyl-CoA + Isovaleryl-CoA => 4 H2O + 10 NADP + 6 CoA + 5 CO2 + fa3 | cytosol | 2.3.1.41 | - | -
rxn05249: FACOAL150(ISO) | ATP + CoA + H+ + fa3 => PPi + AMP + fa3coa | cytosol | 6.2.1.3 | - | -
rxn10208: isopentadecanoyl-glycerol-3-phosphate O-acyltransferase | Glycerol-3-phosphate + fa3coa => CoA + 1-isopentadecanoyl-sn-glycerol 3-phosphate | cytosol | 2.3.1.15 | - | -
rxn10217: isopentadecanoyl-1-acylglycerol-3-phosphate O-acyltransferase | fa3coa + 1-isopentadecanoyl-sn-glycerol 3-phosphate => CoA + 1,2-diisopentadecanoyl-sn-glycerol 3-phosphate | cytosol | 2.3.1.51 | - | -
rxn10223: isopentadecanoyl-phosphatidate cytidylyltransferase | CTP + 1,2-diisopentadecanoyl-sn-glycerol 3-phosphate <=> PPi + CDP-1,2-diisopentadecanoylglycerol | cytosol | 2.7.7.41 | - | -
rxn10229: isopentadecanoyl-CDPdiacylglycerol-serine O-phosphatidyltransferase | L-Serine + CDP-1,2-diisopentadecanoylglycerol => CMP + H+ + Diisopentadecanoylphosphatidylserine | cytosol | 2.7.8.8 | - | -
rxn10406: fatty-acid--CoA ligase (Iso-C15:0) | ATP + CoA + H+ + fa3 => PPi + AMP + Iso-C15:0 CoA | cytosol | 6.2.1.3 | - | -
rxn05279: KAS4 | 10 NADPH + 14 H+ + 5 Malonyl-CoA + 2-Methylbutyryl-CoA => 4 H2O + 10 NADP + 6 CoA + 5 CO2 + fa4 | cytosol | 2.3.1.41 | - | -
rxn05248: FACOAL150(anteiso) | ATP + CoA + H+ + fa4 => PPi + AMP + fa4coa | cytosol | 6.2.1.3 | - | -
rxn10209: anteisopentadecanoyl-glycerol-3-phosphate O-acyltransferase | Glycerol-3-phosphate + fa4coa => CoA + 1-anteisopentadecanoyl-sn-glycerol 3-phosphate | cytosol | 2.3.1.15 | - | -
rxn10218: anteisopentadecanoyl-1-acylglycerol-3-phosphate O-acyltransferase | fa4coa + 1-anteisopentadecanoyl-sn-glycerol 3-phosphate => CoA + 1,2-dianteisopentadecanoyl-sn-glycerol 3-phosphate | cytosol | 2.3.1.51 | - | -
rxn10224: anteisopentadecanoyl-phosphatidate cytidylyltransferase | CTP + 1,2-dianteisopentadecanoyl-sn-glycerol 3-phosphate <=> PPi + CDP-1,2-dianteisopentadecanoylglycerol | cytosol | 2.7.7.41 | - | -
rxn10230: anteisopentadecanoyl-CDPdiacylglycerol-serine O-phosphatidyltransferase | L-Serine + CDP-1,2-dianteisopentadecanoylglycerol => CMP + H+ + Dianteisopentadecanoylphosphatidylserine | cytosol | 2.7.8.8 | - | -
rxn10405: fatty-acid--CoA ligase (anteiso-C15:0) | ATP + CoA + H+ + fa4 => PPi + AMP + Anteiso-C15:0 CoA | cytosol | 6.2.1.3 | - | -
rxn05280: KAS6 | 12 NADPH + 17 H+ + 6 Malonyl-CoA + Isobutyryl-CoA => 5 H2O + 12 NADP + 7 CoA + 6 CO2 + fa6 | cytosol | 2.3.1.41 | - | -
rxn05250: FACOAL160(ISO) | ATP + CoA + H+ + fa6 => PPi + AMP + fa6coa | cytosol | 6.2.1.3 | - | -
rxn10210: isohexadecanoyl-glycerol-3-phosphate O-acyltransferase | Glycerol-3-phosphate + fa6coa => CoA + 1-isohexadecanoyl-sn-glycerol 3-phosphate | cytosol | 2.3.1.15 | - | -
rxn10219: isohexadecanoyl-1-acylglycerol-3-phosphate O-acyltransferase | fa6coa + 1-isohexadecanoyl-sn-glycerol 3-phosphate => CoA + 1,2-diisohexadecanoyl-sn-glycerol 3-phosphate | cytosol | 2.3.1.51 | - | -
rxn10225: isohexadecanoyl-phosphatidate cytidylyltransferase | CTP + 1,2-diisohexadecanoyl-sn-glycerol 3-phosphate <=> PPi + CDP-1,2-diisohexadecanoylglycerol | cytosol | 2.7.7.41 | - | -
rxn10231: isohexadecanoyl-CDPdiacylglycerol-serine O-phosphatidyltransferase | L-Serine + CDP-1,2-diisohexadecanoylglycerol => CMP + H+ + Diisohexadecanoylphosphatidylserine | cytosol | 2.7.8.8 | - | -
rxn10407: fatty-acid--CoA ligase (Iso-C16:0) | ATP + CoA + H+ + fa6 => PPi + AMP + Iso-C16:0 CoA | cytosol | 6.2.1.3 | - | -
rxn10026: b-ketoacyl synthetase (Anteiso-C17:1) | 11 NADPH + 16 H+ + 6 Malonyl-CoA + 2-Methylbutyryl-CoA <=> 5 H2O + 11 NADP + 7 CoA + 6 CO2 + Fatty acid (Anteiso-C17:1) | cytosol | 2.3.1.41 | - | -
rxn10020: fatty-acid--CoA ligase (anteiso-C17:1) | ATP + CoA + Fatty acid (Anteiso-C17:1) => PPi + AMP + Anteiso-C17:1 CoA | cytosol | 6.2.1.3 | - | -
rxn10029: b-ketoacyl synthetase (n-C18:0) | 16 NADPH + Acetyl-CoA + 23 H+ + 8 Malonyl-CoA => 7 H2O + 16 NADP + 9 CoA + 8 CO2 + ocdca | cytosol | 2.3.1.41 | - | -
rxn08454: fatty-acid-CoA ligase (octadecanoate transport via vectoral Co-A coupling) | ATP + CoA + H+ + ocdca => PPi + AMP + strcoa | cytosol | 6.2.1.3 | - | -
rxn10213: stearoyl-1-acylglycerol-3-phosphate O-acyltransferase | strcoa + 1-octadecanoyl-sn-glycerol 3-phosphate => CoA + 1,2-dioctadecanoyl-sn-glycerol 3-phosphate | cytosol | 2.3.1.51 | - | -
rxn08311: CDP-diacylglycerol synthetase (n-C18:0) | CTP + 1,2-dioctadecanoyl-sn-glycerol 3-phosphate <=> PPi + CDP-1,2-dioctadecanoylglycerol | cytosol | 2.7.7.41 | - | -
rxn09210: Phosphatidylserine syntase (n-C18:0) | L-Serine + CDP-1,2-dioctadecanoylglycerol => CMP + H+ + phosphatidylserine dioctadecanoyl | cytosol | 2.7.8.8 | - | -
rxn09202: Phosphatidylserine decarboxylase (n-C18:0) | 2 H+ + phosphatidylserine dioctadecanoyl <=> CO2 + phosphatidylethanolamine dioctadecanoyl | cytosol | 4.1.1.65 | - | -
rxn10030: b-ketoacyl synthetase (n-C18:1) | 15 NADPH + Acetyl-CoA + 22 H+ + 8 Malonyl-CoA => 7 H2O + 15 NADP + 9 CoA + 8 CO2 + octadecenoate | cytosol | 2.3.1.41 | - | -
rxn08455: fatty-acid-CoA ligase (octadecenoate transport via vectoral Co-A coupling) | ATP + CoA + H+ + octadecenoate => PPi + AMP + Octadecenoyl-CoA | cytosol | 6.2.1.3 | - | -
rxn10034: b-ketoacyl synthetase (Iso-C16:1) | 11 NADPH + 16 H+ + 6 Malonyl-CoA + Isobutyryl-CoA <=> 5 H2O + 11 NADP + 7 CoA + 6 CO2 + Fatty acid (Iso-C16:1) | cytosol | 2.3.1.41 | - | -
rxn10019: fatty-acid--CoA ligase (Iso-C16:1) | ATP + CoA + Fatty acid (Iso-C16:1) => PPi + AMP + Iso-C16:1 CoA | cytosol | 6.2.1.3 | - | -
rxn10036: b-ketoacyl synthetase (n-C16:1) | 13 NADPH + Acetyl-CoA + 19 H+ + 7 Malonyl-CoA => 6 H2O + 13 NADP + 8 CoA + 7 CO2 + hexadecenoate | cytosol | 2.3.1.41 | - | -
rxn08453: fatty-acid-CoA ligase (hexadecenoate transport via vectoral Co-A coupling) | ATP + CoA + H+ + hexadecenoate => PPi + AMP + Hexadecenoyl-CoA | cytosol | 6.2.1.3 | - | -
rxn10038: b-ketoacyl synthetase (Iso-C17:1) | 11 NADPH + 16 H+ + 6 Malonyl-CoA + Isovaleryl-CoA <=> 5 H2O + 11 NADP + 7 CoA + 6 CO2 + Fatty acid (Iso-C17:1) | cytosol | 2.3.1.41 | - | -
rxn10021: fatty-acid--CoA ligase (Iso-C17:1) | ATP + CoA + Fatty acid (Iso-C17:1) => PPi + AMP + Iso-C17:1 CoA | cytosol | 6.2.1.3 | - | -
Biomass_Bacteria | 54.613 H2O + 59.98 ATP + 0.001787 NAD + 4.5e-05 NADH + 0.000335 NADPH + 0.000112 NADP + 0.000168 CoA + 0.01128 NH3 + 0.000223 FAD + 0.000223 Pyridoxal phosphate + 0.000223 S-Adenosyl-L-methionine + 0.000279 Acetyl-CoA + 0.2557 L-Glutamate + 0.000223 Heme + 0.003008 Mn2+ + 0.5953 Glycine + 0.003008 Zn2+ + 0.4991 L-Alanine + 0.2091 GTP + 0.3334 L-Lysine + 0.2342 L-Aspartate + 0.000223 GSH + 0.00376 Sulfate + 0.2874 L-Arginine + 0.1298 CTP + 0.2557 L-Glutamine + 0.2097 L-Serine + 0.000223 TPP + 0.003008 Cu2+ + 0.1493 L-Methionine + 0.1401 UTP + 0.004512 Ca2+ + 0.05523 L-Tryptophan + 0.18 L-Phenylalanine + 0.134 L-Tyrosine + 3.1e-05 Malonyl-CoA + 9.8e-05 Succinyl-CoA + 0.08899 L-Cysteine + 0.000223 Tetrahydrofolate + 0.004512 Cl- + 0.4378 L-Leucine + 0.02481 dATP + 0.03327 Putrescine + 0.0921 L-Histidine + 0.000223 5-10-Methylenetetrahydrofolate + 0.2148 L-Proline + 0.2342 L-Asparagine + 0.003008 Co2+ + 0.4119 L-Valine + 0.2465 L-Threonine + 0.000223 10-Formyltetrahydrofolate + 0.000223 Chorismate + 0.000223 Riboflavin + 0.02561 dGTP + 0.007519 Mg + 0.006744 Spermidine + 0.2823 L-Isoleucine + 0.000223 5-Methyltetrahydrofolate + 0.02561 dCTP + 0.02481 TTP + 0.000223 Siroheme + 5.5e-05 Bactoprenyl diphosphate + 0.006767 Fe2+ + 0.006767 fe3 + 0.001345 two linked disacharide tripeptide murein units (uncrosslinked, middle of chain) + 0.000605 two disacharide linked murein units, tripeptide crosslinked tetrapeptide (A2pm->D-ala) (middle of chain) + 0.005381 two linked disacharide tetrapeptide murein units (uncrosslinked, middle of chain) + 0.005448 two disacharide linked murein units, tetrapeptide corsslinked tetrapeptide (A2pm->D-ala) (middle of chain) + 0.000673 three disacharide linked murein units (tetrapeptide crosslinked tetrapeptide (A2pm->D-ala) & tetrapeptide corsslinked tetrapeptide (A2pm->D-ala)) (middle of chain) => 59.81 ADP + 58.8062 Phosphate + 0.7498 PPi + 59.81 H+ + Biomass | cytosol | - | - | -
rxn06672: biotin-carboxyl-carrier-protein:carbon-dioxide ligase (ADP-forming) | ATP + H2CO3 + Holo-[carboxylase] <=> ADP + Phosphate + H+ + Carboxybiotin-carboxyl-carrier protein | cytosol | 6.3.4.14 | - | -
rxn08607: D-glucose O-acetyltransferase | Acetyl-CoA + D-Glucose => CoA + 6-Acetyl-D-glucose | cytosol | 2.3.1.79 | - | -
rxn09265: Spermidine acetyltransferase (N8) | Acetyl-CoA + Spermidine => CoA + H+ + N8-Acetylspermidine | cytosol | 2.3.1.57 | - | -
rxn09949: Spermidine acetyltransferase (spermine) | 2 Acetyl-CoA + Spermine => 2 CoA + 2 H+ + N1,N12-Diacetylspermine | cytosol | 2.3.1.57 | - | -
rxn05760: L-Glutamate:ferredoxin oxidoreductase (transaminating) | 2 L-Glutamate + Oxidizedferredoxin <=> 2-Oxoglutarate + L-Glutamine + 2 H+ + Reducedferredoxin | cytosol | 1.4.7.1 | - | -
rxn02339: 4-Hydroxy-L-glutamate:2-oxoglutarate aminotransferase | 2-Oxoglutarate + 4-Hydroxy-L-glutamate <=> L-Glutamate + 4-Hydroxy-2-oxoglutarate | cytosol | 2.6.1.23, 2.6.1.1 | - | -
rxn01210: 10-Formyltetrahydrofolate:L-glutamate ligase (ADP-forming) | ATP + L-Glutamate + 10-Formyltetrahydrofolate => ADP + Phosphate + H+ + 10-Formyl-THF-L-glutamate | cytosol | 6.3.2.12, 6.3.2.17 | - | -
rxn06882: 10-Formyltetrahydrofolyl L-glutamate:L-glutamate gamma-ligase | ATP + L-Glutamate + 10-Formyl-THF-L-glutamate => ADP + Phosphate + H+ + 10-Formyl-THF-polyglutamate | cytosol | 6.3.2.17 | - | -
rxn05939: 2-oxoglutarate synthase (rev) | CO2 + H+ + Succinyl-CoA + Reducedferredoxin <=> CoA + 2-Oxoglutarate + Oxidizedferredoxin | cytosol | 1.2.7.3 | - | -
rxn11732 | NADH + 2-Oxoglutarate + H+ => NAD + 2-Hydroxyglutarate | cytosol | 1.1.1.95 | - | -
rxn05759: Reduced ferredoxin:H+ oxidoreductase | 2 Oxidizedferredoxin + H2 => 2 H+ + 2 Reducedferredoxin | cytosol | 1.12.7.2 | - | -
rxn05937: Ferredoxin:NADP+ oxidoreductase | NADP + H+ + Reducedferredoxin <=> NADPH + Oxidizedferredoxin | cytosol | 1.18.1.2 | - | -
rxn05940: 2-oxobutanoate:ferredoxin 2-oxidoreductase (CoA-propionylating) | CoA + 2-Oxobutyrate + Oxidizedferredoxin <=> CO2 + H+ + Propionyl-CoA + Reducedferredoxin | cytosol | 1.2.7.1, 1.2.7.2 | - | -
rxn07193: 3-(indol-3-yl)pyruvate:ferredoxin oxidoreductase | CO2 + H+ + S-2-(Indol-3-yl)acetyl-CoA + Reducedferredoxin => CoA + Indolepyruvate + Oxidizedferredoxin | cytosol | 1.2.7.8 | - | -
rxn10951: PDH2 | CoA + Pyruvate + FMN + H+ => CO2 + Acetyl-CoA + FMNH2 | cytosol | 1.2.7.1 | - | -
rxn11007: TMDSf | 5-10-Methylenetetrahydrofolate + dUMP + FMNH2 <=> FMN + Tetrahydrofolate + dTMP | cytosol | 2.1.1.45 | - | -
rxn00685: 5,6,7,8-Tetrahydrofolate:NAD+ oxidoreductase | NAD + Tetrahydrofolate => NADH + 3 H+ + Folate | cytosol | 1.5.1.3 | - | -
rxn00687: 5,6,7,8-Tetrahydrofolate:NADP+ oxidoreductase | NADP + Tetrahydrofolate => NADPH + 3 H+ + Folate | cytosol | 1.5.1.3 | - | -
rxn09498: glycine-cleavage system (lipoamide) irreversible, mitochondrial | Tetrahydrofolate + S-aminomethyldihydrolipoamide <=> NH3 + 5-10-Methylenetetrahydrofolate + Dihydrolipoamide | cytosol | 2.1.2.10 | - | -
rxn00909: 5-Methyltetrahyfrofolate:(acceptor) oxidoreductase | 5-10-Methylenetetrahydrofolate + FADH2 <=> FAD + 5-Methyltetrahydrofolate | cytosol | 1.5.1.20, 1.7.99.5 | - | -
rxn90004 | Pyruvate + dCTP <=> Phosphoenolpyruvate + dCDP | cytosol | 2.7.1.40 | - | -
rxn00460: UTP:pyruvate O2-phosphotransferase | UDP + Phosphoenolpyruvate => Pyruvate + UTP | cytosol | 2.7.1.40 | - | -
rxn90005 | Pyruvate + TTP <=> Phosphoenolpyruvate + dTDP | cytosol | 2.7.1.40 | - | -
rxn00517: ITP:pyruvate O2-phosphotransferase | Phosphoenolpyruvate + IDP => Pyruvate + ITP | cytosol | 2.7.1.40 | - | -
rxn00557: ITP:D-fructose-6-phosphate 1-phosphotransferase | ITP + D-fructose-6-phosphate => IDP + D-fructose-1,6-bisphosphate | cytosol | 2.7.1.11 | - | -
rxn08067: adentylate kinase (ITP) | AMP + ITP <=> ADP + IDP | cytosol | 2.7.4.3 | - | -
rxn01348: ITP:Sedoheptulose 7-phosphate 1-phosphotransferase | ITP + Sedoheptulose7-phosphate => IDP + Sedoheptulose 1,7-bisphosphate | cytosol | 2.7.1.11 | - | -
rxn00556: UTP:D-fructose-6-phosphate 1-phosphotransferase | UTP + D-fructose-6-phosphate => UDP + D-fructose-1,6-bisphosphate | cytosol | 2.7.1.11 | - | -
rxn01347: UTP:Sedoheptulose 7-phosphate 1-phosphotransferase | UTP + Sedoheptulose7-phosphate => UDP + Sedoheptulose 1,7-bisphosphate | cytosol | 2.7.1.11 | - | -
rxn09486: UDP-N-acetylglucosamine diphosphorylase | UTP + N-Acetyl-D-glucosamine1-phosphate <=> PPi + UDP-N-acetyl-D-galactosamine | cytosol | 2.7.7.23 | - | -
rxn09340: UDP-N-acetyl-D-galactosamine pyrophosphohydrolase (periplasm) | H2O + UDP-N-acetyl-D-galactosamine => UMP + N-Acetyl-D-galactosamine 1-phosphate | cytosol | 3.6.1.45 | - | -
rxn03902: UDPMurAc(oyl-L-Ala-D-gamma-Glu-L-Lys-D-Ala-D-Ala):undecaprenyl- | Undecaprenylphosphate + UDP-N-acetylmuramoyl-L-alanyl-D-glutamyl-L-lysyl-D-alanyl-D-alanine <=> UMP + N-acetylmuramoyl-L-alanyl-D-glutamyl-L-lysyl-D-alanyl-D-alanine-diphosphoundecaprenol | cytosol | 2.7.8.13 | - | -
rxn03405: UDP-N-acetylglucosamine-N-acetylmuramyl-(pentapeptide)pyrophosphoryl-undecaprenol N-acetylglucosamine transferase | UDP-N-acetylglucosamine + N-acetylmuramoyl-L-alanyl-D-glutamyl-L-lysyl-D-alanyl-D-alanine-diphosphoundecaprenol <=> UDP + Undecaprenyl-diphospho-N-acetylmuramoyl-(N-acetylglucosamine)-L-alanyl-D-glutamyl-L-lysyl-D-alanyl-D-alanine | cytosol | 2.4.1.227 | - | -
rxn03406: Undecaprenyl-diphospho-N-acetylmuramoyl-(N-acetylglucosamine)- | ATP + NH3 + Undecaprenyl-diphospho-N-acetylmuramoyl-(N-acetylglucosamine)-L-alanyl-D-glutamyl-L-lysyl-D-alanyl-D-alanine => ADP + Phosphate + H+ + Undecaprenyl-diphospho-N-acetylmuramoyl-(N-acetylglucosamine)-L-alanyl-D-glutaminyl-L-lysyl-D-alanyl-D-alanine | cytosol | 6.3.1.2 | - | -
rxn08035: N-acetyl-D-galactosamine 1-phosphatase (periplasm) | H2O + N-Acetyl-D-galactosamine 1-phosphate => Phosphate + H+ + N-Acetyl-D-chondrosamine | cytosol | 3.1.3.10 | - | -
rxn03194: (S)-2-Aceto-2-hydroxybutanoate pyruvate-lyase (carboxylating) | 2-Oxobutyrate + 2-Hydroxyethyl-ThPP => TPP + 2-Aceto-2-hydroxybutanoate | cytosol | 2.2.1.6 | - | -
rxn04676: D-xylulose-5-phosphate:thiamin diphosphate | TPP + D-Xylulose5-phosphate <=> Glyceraldehyde3-phosphate + 2-(1,2-Dihydroxyethyl)-TPP | cytosol | 2.2.1.1, 2.2.1.3 | - | -
rxn04678: D-Sedoheptulose-7-phosphate:thiamin diphosphate | TPP + Sedoheptulose7-phosphate <=> ribose-5-phosphate + 2-(1,2-Dihydroxyethyl)-TPP | cytosol | 2.2.1.1 | - | -
rxn01346: CTP:Sedoheptulose 7-phosphate 1-phosphotransferase | CTP + Sedoheptulose7-phosphate => CDP + Sedoheptulose 1,7-bisphosphate | cytosol | 2.7.1.11 | - | -
rxn08306: CDP-diacylglycerol synthetase (n-C12:0) | CTP + 1,2-didodecanoyl-sn-glycerol 3-phosphate <=> PPi + CDP-1,2-didodecanoylglycerol | cytosol | 2.7.7.41 | - | -
rxn09205: Phosphatidylserine syntase (n-C12:0) | L-Serine + CDP-1,2-didodecanoylglycerol => CMP + H+ + phosphatidylserine didodecanoyl | cytosol | 2.7.8.8 | - | -
rxn09197: Phosphatidylserine decarboxylase (n-C12:0) | 2 H+ + phosphatidylserine didodecanoyl <=> CO2 + phosphatidylethanolamine didodecanoyl | cytosol | 4.1.1.65 | - | -
rxn08307: CDP-diacylglycerol synthetase (n-C14:0) | CTP + 1,2-ditetradecanoyl-sn-glycerol 3-phosphate <=> PPi + CDP-1,2-ditetradecanoylglycerol | cytosol | 2.7.7.41 | - | -
rxn09206: Phosphatidylserine syntase (n-C14:0) | L-Serine + CDP-1,2-ditetradecanoylglycerol => CMP + H+ + phosphatidylserine ditetradecanoyl | cytosol | 2.7.8.8 | - | -
rxn09198: Phosphatidylserine decarboxylase (n-C14:0) | 2 H+ + phosphatidylserine ditetradecanoyl <=> CO2 + phosphatidylethanolamine ditetradecanoyl | cytosol | 4.1.1.65 | - | -
rxn08308: CDP-diacylglycerol synthetase (n-C14:1) | CTP + 1,2-ditetradec-7-enoyl-sn-glycerol 3-phosphate <=> PPi + CDP-1,2-ditetradec-7-enoylglycerol | cytosol | 2.7.7.41 | - | -
rxn09207: Phosphatidylserine syntase (n-C14:1) | L-Serine + CDP-1,2-ditetradec-7-enoylglycerol => CMP + H+ + phosphatidylserine ditetradec-7-enoyl | cytosol | 2.7.8.8 | - | -
rxn09199: Phosphatidylserine decarboxylase (n-C14:1) | 2 H+ + phosphatidylserine ditetradec-7-enoyl <=> CO2 + phosphatidylethanolamine ditetradec-7-enoyl | cytosol | 4.1.1.65 | - | -
rxn08309: CDP-diacylglycerol synthetase (n-C16:0) | CTP + 1,2-dihexadecanoyl-sn-glycerol 3-phosphate <=> PPi + CDP-1,2-dihexadecanoylglycerol | cytosol | 2.7.7.41 | - | -
rxn09208: Phosphatidylserine syntase (n-C16:0) | L-Serine + CDP-1,2-dihexadecanoylglycerol => CMP + H+ + phosphatidylserine dihexadecanoyl | cytosol | 2.7.8.8 | - | -
rxn09200: Phosphatidylserine decarboxylase (n-C16:0) | 2 H+ + phosphatidylserine dihexadecanoyl <=> CO2 + phosphatidylethanolamine dihexadecanoyl | cytosol | 4.1.1.65 | - | -
rxn08310: CDP-diacylglycerol synthetase (n-C16:1) | CTP + 1,2-dihexadec-9-enoyl-sn-glycerol 3-phosphate <=> PPi + CDP-1,2-dihexadec-9-enoylglycerol | cytosol | 2.7.7.41 | - | -
rxn09209: Phosphatidylserine syntase (n-C16:1) | L-Serine + CDP-1,2-dihexadec-9-enoylglycerol => CMP + H+ + phosphatidylserine dihexadec-9-enoyl | cytosol | 2.7.8.8 | - | -
rxn09201: Phosphatidylserine decarboxylase (n-C16:1) | 2 H+ + phosphatidylserine dihexadec-9-enoyl <=> CO2 + phosphatidylethanolamine dihexadec-9enoyl | cytosol | 4.1.1.65 | - | -
rxn08312: CDP-diacylglycerol synthetase (n-C18:1) | CTP + 1,2-dioctadec-11-enoyl-sn-glycerol 3-phosphate <=> PPi + CDP-1,2-dioctadec-11-enoylglycerol | cytosol | 2.7.7.41 | - | -
rxn09211: Phosphatidylserine syntase (n-C18:1) | L-Serine + CDP-1,2-dioctadec-11-enoylglycerol => CMP + H+ + phosphatidylserine dioctadec-11-enoyl | cytosol | 2.7.8.8 | - | -
rxn09203: Phosphatidylserine decarboxylase (n-C18:1) | 2 H+ + phosphatidylserine dioctadec-11-enoyl <=> CO2 + phosphatidylethanolamine dioctadec-11-enoyl | cytosol | 4.1.1.65 | - | -
rxn09237: ribonucleoside-triphosphate reductase (CTP) (flavodoxin) | CTP + flavodoxin (reduced) <=> H2O + dCTP + flavodoxin (oxidized) | cytosol | - | - | -
rxn08519: flavodoxin reductase (NADPH) | NADPH + H+ + flavodoxin (oxidized) <=> NADP + flavodoxin (reduced) | cytosol | 1.18.1.2 | - | -
rxn09235: ribonucleoside-triphosphate reductase (ATP) (flavodoxin) | ATP + flavodoxin (reduced) <=> H2O + dATP + flavodoxin (oxidized) | cytosol | - | - | -
rxn90003 | H+ + dATP + 3-Phosphoglycerate <=> dADP + 1,3-Bisphospho-D-glycerate | cytosol | 2.7.2.3 | - | -
rxn90002 | H+ + 3-Phosphoglycerate + dGTP <=> 1,3-Bisphospho-D-glycerate + dGDP | cytosol | 2.7.2.3 | - | -
rxn09616: mevalonate kinase (ctp) | CTP + Mevalonic acid => CDP + 5-phosphomevalonate | cytosol | 2.7.1.36 | - | -
rxn10003: phosphopantothenate-cysteine ligase | CTP + L-Cysteine + 4-phosphopantothenate => Phosphate + H+ + CDP + (R)-4'-Phosphopantothenoyl-L-cysteine | cytosol | 6.3.2.5 | - | -
rxn00585: trans-1,2-dihydrobenzene-1,2-diol:NADP+ oxidoreductase | NADP + trans-1,2-Dihydrobenzene-1,2-diol => NADPH + H+ + Catechol | cytosol | 1.3.1.20 | - | -
rxn00622: Glycerophosphodiester glycerophosphohydrolase | H2O + Glycerophosphodiester => Alcohol + Glycerol-3-phosphate | cytosol | 3.1.4.46 | - | -
rxn12013: thiol-containing-reductant:hydroperoxide oxidoreductase | H2O + Alcohol + R-S-S-R => 2 RSH + ROOH | cytosol | 1.11.1.15 | - | -
rxn07199: thiol-containing-reductant:hydroperoxide oxidoreductase | 2 RSH + ROOH <=> H2O + ROH + R-S-S-R | cytosol | 1.11.1.15 | - | -
rxn08546: glycerol-3-phosphate acyltransferase (C12:0) | Glycerol-3-phosphate + Dodecanoyl-ACP => ACP + 1-dodecanoyl-sn-glycerol 3-phosphate | cytosol | 2.3.1.15 | - | -
rxn08085: 1-tetradec-7-enoyl-sn-glycerol 3-phosphate O-acyltransferase (n-C14:1) | Tetradecenoyl-ACP + 1-tetradec-7-enoyl-sn-glycerol 3-phosphate <=> ACP + 1,2-ditetradec-7-enoyl-sn-glycerol 3-phosphate | cytosol | 2.3.1.51 | - | -
rxn08089: 1-octadec-7-enoyl-sn-glycerol 3-phosphate O-acyltransferase (n-C18:1) | Octadecenoyl-ACP + 1-octadec-11-enoyl-sn-glycerol 3-phosphate <=> ACP + 1,2-dioctadec-11-enoyl-sn-glycerol 3-phosphate | cytosol | 2.3.1.51 | - | -
rxn08548: glycerol-3-phosphate acyltransferase (C14:1) | Glycerol-3-phosphate + Tetradecenoyl-ACP <=> ACP + 1-tetradec-7-enoyl-sn-glycerol 3-phosphate | cytosol | 2.3.1.15 | - | -
rxn08552: glycerol-3-phosphate acyltransferase (C18:1) | Glycerol-3-phosphate + Octadecenoyl-ACP <=> ACP + 1-octadec-11-enoyl-sn-glycerol 3-phosphate | cytosol | 2.3.1.15 | - | -
rxn13666: b-ketoacyl synthetase (Iso-C13:0) | 6 NADPH + 9 H+ + 3 Malonyl-acyl-carrierprotein- + Iso-C7:0 ACP <=> 3 H2O + 6 NADP + 3 CO2 + 3 ACP + Iso-C13:0 ACP | cytosol | 2.3.1.41 | - | -
rxn13667: b-ketoacyl synthetase (Iso-C14:0) | 8 NADPH + 12 H+ + 4 Malonyl-acyl-carrierprotein- + Iso-C6:0 ACP <=> 4 H2O + 8 NADP + 4 CO2 + 4 ACP + Iso-C14:0 ACP | cytosol | 2.3.1.41 | - | -
rxn13668: b-ketoacyl synthetase (Iso-C15:0) | 8 NADPH + 12 H+ + 4 Malonyl-acyl-carrierprotein- + Iso-C7:0 ACP <=> 4 H2O + 8 NADP + 4 CO2 + 4 ACP + iso-C15:0 ACP | cytosol | 2.3.1.41 | - | -
rxn13669: b-ketoacyl synthetase (C15:0) | 10 NADPH + 15 H+ + 5 Malonyl-acyl-carrierprotein- + Fatty Acid (n-C5:0 ACP) <=> 5 H2O + 10 NADP + 5 CO2 + 5 ACP + pentadecanoyl-ACP (n-C15:0ACP) | cytosol | 2.3.1.41 | - | -
rxn13671: b-ketoacyl synthetase (Iso-C16:0) | 10 NADPH + 15 H+ + 5 Malonyl-acyl-carrierprotein- + Iso-C6:0 ACP <=> 5 H2O + 10 NADP + 5 CO2 + 5 ACP + Iso-C16:0 ACP | cytosol | 2.3.1.41 | - | -
rxn13672: b-ketoacyl synthetase (Iso-C17:0) | 10 NADPH + 15 H+ + 5 Malonyl-acyl-carrierprotein- + Iso-C7:0 ACP <=> 5 H2O + 10 NADP + 5 CO2 + 5 ACP + Iso-C17:0 ACP | cytosol | 2.3.1.41 | - | -
rxn13673: b-ketoacyl synthetase (C17:0) | 12 NADPH + 18 H+ + 6 Malonyl-acyl-carrierprotein- + Fatty Acid (n-C5:0 ACP) <=> 6 H2O + 12 NADP + 6 CO2 + 6 ACP + heptadecanoyl-ACP (n-C17:0ACP) | cytosol | 2.3.1.41 | - | -
rxn08083: 1-tetradecanoyl-sn-glycerol 3-phosphate O-acyltransferase (n-C12:0) | Dodecanoyl-ACP + 1-dodecanoyl-sn-glycerol 3-phosphate => ACP + 1,2-didodecanoyl-sn-glycerol 3-phosphate | cytosol | 2.3.1.51 | - | -
rxn08547: glycerol-3-phosphate acyltransferase (C14:0) | Glycerol-3-phosphate + Myristoyl-ACP => ACP + 1-tetradecanoyl-sn-glycerol 3-phosphate | cytosol | 2.3.1.15 | - | -
rxn08084: 1-tetradecanoyl-sn-glycerol 3-phosphate O-acyltransferase (n-C14:0) | Myristoyl-ACP + 1-tetradecanoyl-sn-glycerol 3-phosphate => ACP + 1,2-ditetradecanoyl-sn-glycerol 3-phosphate | cytosol | 2.3.1.51 | - | -
rxn10212: myristoyl-1-acylglycerol-3-phosphate O-acyltransferase | Myristoyl-CoA + 1-tetradecanoyl-sn-glycerol 3-phosphate => CoA + 1,2-ditetradecanoyl-sn-glycerol 3-phosphate | cytosol | 2.3.1.51 | - | -
rxn08549: glycerol-3-phosphate acyltransferase (C16:0) | Glycerol-3-phosphate + Palmitoyl-ACP => ACP + 1-hexadecanoyl-sn-glycerol 3-phosphate | cytosol | 2.3.1.15 | - | -
rxn08086: 1-hexadecanoyl-sn-glycerol 3-phosphate O-acyltransferase (n-C16:0) | Palmitoyl-ACP + 1-hexadecanoyl-sn-glycerol 3-phosphate => ACP + 1,2-dihexadecanoyl-sn-glycerol 3-phosphate | cytosol | 2.3.1.51 | - | -
rxn10211: palmitoyl-1-acylglycerol-3-phosphate O-acyltransferase | Palmitoyl-CoA + 1-hexadecanoyl-sn-glycerol 3-phosphate => CoA + 1,2-dihexadecanoyl-sn-glycerol 3-phosphate | cytosol | 2.3.1.51 | - | -
rxn08550: glycerol-3-phosphate acyltransferase (C16:1) | Glycerol-3-phosphate + Hexadecenoyl-ACP => ACP + 1-hexadec-9-enoyl-sn-glycerol 3-phosphate | cytosol | 2.3.1.15 | - | -
rxn08087: 1-hexadec-7-enoyl-sn-glycerol 3-phosphate O-acyltransferase (n-C16:1) | Hexadecenoyl-ACP + 1-hexadec-9-enoyl-sn-glycerol 3-phosphate => ACP + 1,2-dihexadec-9-enoyl-sn-glycerol 3-phosphate | cytosol | 2.3.1.51 | - | -
rxn08551: glycerol-3-phosphate acyltransferase (C18:0) | Glycerol-3-phosphate + Octadecanoyl-ACP => ACP + 1-octadecanoyl-sn-glycerol 3-phosphate | cytosol | 2.3.1.15 | - | -
rxn08088: 1-octadecanoyl-sn-glycerol 3-phosphate O-acyltransferase (n-C18:0) | Octadecanoyl-ACP + 1-octadecanoyl-sn-glycerol 3-phosphate => ACP + 1,2-dioctadecanoyl-sn-glycerol 3-phosphate | cytosol | 2.3.1.51 | - | -
rxn10202: palmitoyl-glycerol-3-phosphate O-acyltransferase | Glycerol-3-phosphate + Palmitoyl-CoA => CoA + 1-hexadecanoyl-sn-glycerol 3-phosphate | cytosol | 2.3.1.15 | - | -
rxn10203: myristoyl-glycerol-3-phosphate O-acyltransferase | Glycerol-3-phosphate + Myristoyl-CoA => CoA + 1-tetradecanoyl-sn-glycerol 3-phosphate | cytosol | 2.3.1.15 | - | -
rxn00743: Glycerone phosphate phosphohydrolase (alkaline optimum) | H2O + Glycerone-phosphate => Phosphate + H+ + Glycerone | cytosol | 3.1.3.1 | - | -
rxn00809: D-Galactose:NAD+ 1-oxidoreductase | NADH + Dulcose => NAD + 3 H+ + Galactose | cytosol | 1.1.1.21 | - | -
rxn08582: aldose-1-epimerase | beta D-Galactose <=> Galactose | cytosol | 5.1.3.3 | - | -
rxn00811: D-Galactose:NADP+ 1-oxidoreductase | NADPH + Dulcose => NADP + 3 H+ + Galactose | cytosol | 1.1.1.21 | - | -
rxn00889: sn-Glycero-3-phospho-1-inositol glycerophosphohydrolase | H2O + sn-glycero-3-Phospho-1-inositol => Glycerol-3-phosphate + L-Inositol | cytosol | 3.1.4.44, 3.1.4.46 | - | -
rxn00955: S-(5-deoxy-D-ribos-5-yl)-L-homocysteine homocysteine-lyase | H2O + S-Ribosylhomocysteine => D-Ribose + Homocysteine | cytosol | 4.4.1.21 | - | -
rxn01078: alpha-D-Glucosiduronate glucuronohydrolase | H2O + alpha-D-Glucuronoside => Alcohol + Glucuronate | cytosol | 3.2.1.139 | - | -
rxn11641: Bilirubin beta-diglucuronide glucuronosohydrolase | 2 H2O + 6 H+ + Bilirubin-bisglucuronoside + Donor <=> 2 Glucuronate + D-Urobilinogen + Oxidized donor | cytosol | 1.-.-.-, 3.2.1.31 | - | -
rxn01228: Lactose 6-phosphate galactohydrolase | H2O + Lactose-6-phosphate => Phosphate + H+ + LACT | cytosol | 3.2.1.23 | - | -
rxn00816: Lactose galactohydrolase | H2O + LACT => D-Glucose + Galactose | cytosol | 3.2.1.108, 3.2.1.23 | - | -
rxn00223: xylose isomerase | D-Glucose <=> D-Fructose | cytosol | 5.3.1.5 | - | -
rxn00547: ATP:D-fructose 6-phosphotransferase | ATP + D-Fructose => ADP + D-fructose-6-phosphate | cytosol | 2.7.1.1, 2.7.1.4 | - | -
rxn08129: Amylomaltase (maltohexaose) | Maltose + Maltohexaose <=> D-Glucose + Maltoheptaose | cytosol | 2.4.1.25 | - | -
rxn09502: Glucokinase | ATP + D-Glucose => ADP + beta-D-Glucose 6-phosphate | cytosol | 2.7.1.2 | - | -
rxn09978: beta-glucosidase (methyl-alpha-D-glucoside) | H2O + alpha-Methyl-D-glucoside <=> D-Glucose + Methanol | cytosol | 3.2.1.21 | - | -
rxn09979: beta-glucosidase | H2O + beta-Methylglucoside <=> D-Glucose + Methanol | cytosol | 3.2.1.21 | - | -
rxn06196: Protein-L-glutamate-O4-methyl-ester acylhydrolase | H2O + Protein glutamate methyl ester <=> H+ + Methanol + Protein glutamate | cytosol | 3.1.1.61 | - | -
rxn06195: S-Adenosyl-L-methionine:protein-L-glutamate O-methyltransferase | S-Adenosyl-L-methionine + Protein glutamate => S-Adenosyl-homocysteine + Protein glutamate methyl ester | cytosol | 2.1.1.80 | - | -
rxn09557: uroporphyrinogen methyltransferase | 2 S-Adenosyl-L-methionine + UroporphyrinogenIII <=> 2 S-Adenosyl-homocysteine + 4 H+ + Sirohydrochlorin | cytosol | 2.1.1.107 | - | -
rxn12221: sirohydrochlorin ferrochelatase | Fe2+ + Sirohydrochlorin <=> 2 H+ + Siroheme | cytosol | - | - | -
rxn01321: N-Acyl-O-acetylneuraminate O-acetylesterase | H2O + N-Acetyl-O-acetylneuraminate => Acetate + H+ + Neu5Ac | cytosol | 3.1.1.53 | - | -
rxn01562: Pyrimidine-5'-nucleotide phosphoribo(deoxyribo)hydrolase | H2O + Pyrimidine 5'-nucleotide => 3 H+ + ribose-5-phosphate + Pyrimidine | cytosol | 3.2.2.10 | - | -
rxn01684: Purine nucleoside:orthophosphate ribosyltransferase | Phosphate + H+ + Nebularine <=> Purine + Ribose 1-phosphate | cytosol | 2.4.2.1 | - | -
rxn01741: Shikimate:NADP+ 5-oxidoreductase | NADPH + H+ + 5-Dehydroshikimate => NADP + Shikimate | cytosol | 1.1.1.25 | - | -
rxn01835: Lactaldehyde:NAD+ 1-oxidoreductase | NADH + H+ + 2-Oxopropanal => NAD + Lactaldehyde | cytosol | 1.1.1.21 | - | -
rxn01879: Propane-1,2-diol:NAD+ 1-oxidoreductase | NADPH + H+ + Lactaldehyde => NADP + 1,2-Propanediol | cytosol | 1.1.1.21 | - | -